AGORA2 Clostridium saudiense JCC: Aminosugar metabolism
Organism: Clostridium saudiense JCC
14 reactions and 17 genes.

reaction | equation | compartment | EC | gene rule | PMID
ACNML: N-Acetylneuraminate lyase | N-acetylneuraminate → N-acetyl-D-mannosamine + Pyruvate | cytosol | 4.1.3.3 | Clostridium_saudiense_JCC.RAST.CDS.810 | -
ACGAM2E: N-Acetylglucosamine 2-Epimerase | N-acetyl-D-glucosamine ⇌ N-acetyl-D-mannosamine | cytosol | 5.1.3.8 | Clostridium_saudiense_JCC.RAST.CDS.1852 | -
AMANK: N-Acetyl-D-Mannosamine Kinase | N-acetyl-D-mannosamine + ATP → N-acetyl-D-mannosamine 6-phosphate(2-) + ADP + proton | cytosol | 2.7.1.60 | Clostridium_saudiense_JCC.RAST.CDS.813 | -
AMANAPEr: N-acetylmannosamine 6-phosphate epimerase | N-acetyl-D-mannosamine 6-phosphate(2-) ⇌ N-acetyl-D-glucosamine 6-phosphate(2-) | cytosol | 5.1.3.9 | Clostridium_saudiense_JCC.RAST.CDS.809 | -
AGDC: N-Acetylglucosamine-6-Phosphate Deacetylase | N-acetyl-D-glucosamine 6-phosphate(2-) + Water → Acetate + D-Glucosamine 6-phosphate | cytosol | 3.5.1.25 | Clostridium_saudiense_JCC.RAST.CDS.2251 | -
G6PDA: Glucosamine-6-Phosphate Deaminase | D-Glucosamine 6-phosphate + Water → D-Fructose 6-phosphate + Ammonium | cytosol | 3.5.99.6 | Clostridium_saudiense_JCC.RAST.CDS.3065 | -
GF6PTA: Glutamine-Fructose-6-Phosphate Transaminase | D-Fructose 6-phosphate + L-glutamine → D-Glucosamine 6-phosphate + L-glutamate | cytosol | 2.6.1.16 | Clostridium_saudiense_JCC.RAST.CDS.476 or Clostridium_saudiense_JCC.RAST.CDS.190 or Clostridium_saudiense_JCC.RAST.CDS.2792 | -
UAG2EMA: UDP-N-acetyl-D-glucosamine 2-epimerase (Hydrolysis) | Water + UDP-N-acetyl-alpha-D-glucosamine(2-) ⇌ N-acetyl-D-mannosamine + proton + UDP | cytosol | 3.2.1.183, 5.1.3.14, 5.1.3.7 | Clostridium_saudiense_JCC.RAST.CDS.2813 | -
AHEXASE3: Hexosaminidase | N,N-diacetylchitobiose + Water ⇌ 2 N-acetyl-D-glucosamine | cytosol | 3.2.1.52 | Clostridium_saudiense_JCC.RAST.CDS.1629 or Clostridium_saudiense_JCC.RAST.CDS.276 | -
UAGDP: UDP-N-Acetylglucosamine Diphosphorylase | N-Acetyl-D-glucosamine 1-phosphate + proton + UTP → Diphosphate + UDP-N-acetyl-alpha-D-glucosamine(2-) | cytosol | 2.7.7.23 | Clostridium_saudiense_JCC.RAST.CDS.2439 and Clostridium_saudiense_JCC.RAST.CDS.2439 | -
UAG2E: UDP-N-acetylglucosamine 2-epimerase | UDP-N-acetyl-alpha-D-glucosamine(2-) ⇌ UDP-N-acetyl-D-mannosamine | cytosol | 5.1.3.14 | Clostridium_saudiense_JCC.RAST.CDS.2813 | -
UACMAMAT: beta-1,4-N-acetylmannosaminyltransferase | UDP-N-acetyl-D-mannosamine + Undecaprenyl diphospho N-acetyl-glucosamine ⇌ N-Acetyl-beta-D-mannosaminyl-1,4-N-acetyl-D- glucosaminyldiphosphoundecaprenol + proton + UDP | cytosol | 2.4.1.187 | Clostridium_saudiense_JCC.RAST.CDS.1224 | -
UAG4E: UDP-N-Acetylglucosamine 4-Epimerase | UDP-N-acetyl-alpha-D-glucosamine(2-) ⇌ UDP-N-acetyl-D-galactosamine(2-) | cytosol | 5.1.3.7 | Clostridium_saudiense_JCC.RAST.CDS.3294 | -
UAGCVT_r: UDP-N-acetylglucosamine 1-carboxyvinyltransferase (EC 2.5.1.7) | Phosphoenolpyruvate + UDP-N-acetyl-alpha-D-glucosamine(2-) ⇌ hydrogenphosphate + UDP-N-acetyl-3-O-(1-carboxyvinyl)-D-glucosamine | cytosol | 2.5.1.7 | Clostridium_saudiense_JCC.RAST.CDS.2244 or Clostridium_saudiense_JCC.RAST.CDS.1466 | -

Genes: Clostridium_saudiense_JCC.RAST.CDS.1852, Clostridium_saudiense_JCC.RAST.CDS.810, Clostridium_saudiense_JCC.RAST.CDS.2251, Clostridium_saudiense_JCC.RAST.CDS.1629, Clostridium_saudiense_JCC.RAST.CDS.276, Clostridium_saudiense_JCC.RAST.CDS.809, Clostridium_saudiense_JCC.RAST.CDS.813, Clostridium_saudiense_JCC.RAST.CDS.3065, Clostridium_saudiense_JCC.RAST.CDS.476, Clostridium_saudiense_JCC.RAST.CDS.190, Clostridium_saudiense_JCC.RAST.CDS.2792, Clostridium_saudiense_JCC.RAST.CDS.1224, Clostridium_saudiense_JCC.RAST.CDS.2813, Clostridium_saudiense_JCC.RAST.CDS.3294, Clostridium_saudiense_JCC.RAST.CDS.2244, Clostridium_saudiense_JCC.RAST.CDS.1466, Clostridium_saudiense_JCC.RAST.CDS.2439